# Shigellosis - Echinops telfairi (small Madagascar hedgehog)
KEGG pathway etf05131
Organism: Echinops telfairi (small Madagascar hedgehog) (Eukaryotes > Animals > Mammals > other Eutheria)
Derived from the reference map by orthology, which does not show that the pathway is active here.
Class: Human Diseases > Infectious disease: bacterial

[Interactions and regulation (reference wiring, genes placed by orthology)]
- The complex of VCL + TLN2/TLN1 activates 101659333 [ACTB_G1].
- The complex of ITGA5 + ITGB1 activates SRC and PTK2.
- The complex of ITGA5 + ITGB1 binds ACTN1/ACTN4, ILK and TLN2/TLN1.
- TLN2/TLN1 binds VCL.
- ILK activates 101659333 [ACTB_G1].
- ACTN1/ACTN4 activates 101659333 [ACTB_G1].
- PTK2 binds TLN2/TLN1.
- PTK2 activates HCLS1/CTTN, the complex of BCAR1 + CRK/CRKL and PXN by phosphorylation.
- PTK2 indirectly activates RHOA.
- RHOA activates DIAPH1 and ROCK1/ROCK2.
- DIAPH1 indirectly activates 101659333 [ACTB_G1].
- ROCK1/ROCK2 activates MYL2 group (MYL2, MYL5, MYL7, MYL9, MYL10, MYL11, 101641066 [MYL12], 101648460 [MYL12], 101657522 [MYL12], 101662723 [MYL12], 101664547 [MYL12]) by phosphorylation.
- MYL2 group indirectly activates 101659333 [ACTB_G1].
- PXN activates the complex of BCAR1 + CRK/CRKL.
- PXN indirectly activates CDC42/101644037 [CDC42].
- The complex of BCAR1 + CRK/CRKL activates ELMO1/ELMO2.
- HCLS1/CTTN activates CRK/CRKL and ACTR2 group (ACTR2, ACTR3B, ACTR3, ARPC5L, ARPC5, ARPC4, ARPC3, ARPC1A, ARPC1B, ARPC2, 101646513 [ARPC1A_B]).
- ACTR2 group activates 101659333 [ACTB_G1].
- SRC binds TLN2/TLN1.
- SRC activates HCLS1/CTTN, the complex of BCAR1 + CRK/CRKL and PXN by phosphorylation.
- SRC indirectly activates RHOA.
- The complex of DOCK1 + ELMO1/ELMO2 activates RAC1.
- RAC1 activates WASF1/WASF2.
- WASF1/WASF2 activates ACTR2 group.
- CDC42/101644037 [CDC42] binds WASL.
- WASL activates ACTR2 group.
- WASL binds VCL.
- VCL binds PFN3 group (PFN3, PFN1, PFN4, PFN2, 101645144 [PFN], 101652786 [PFN]).
- 1-Phosphatidyl-1D-myo-inositol 5-phosphate activates EGFR.
- EGFR activates PIK3CD group (PIK3CD, PIK3CA, PIK3CB, PIK3R1, PIK3R2, 101657368 [PIK3R1_2_3]).
- PIK3CD group activates Phosphatidylinositol-3,4,5-trisphosphate.
- Phosphatidylinositol-3,4,5-trisphosphate activates CYTH2 group (CYTH2, CYTH3, CYTH1, CYTH4) and AKT2/AKT1/AKT3.
- CYTH2 group activates ARF6.
- ARF6 activates ARF1/101653989 [ARF1_2].
- ARF1/101653989 [ARF1_2] activates WASF1/WASF2.
- AKT2/AKT1/AKT3 activates MDM2 by phosphorylation.
- AKT2/AKT1/AKT3 indirectly activates RPS6KB2/RPS6KB1 by phosphorylation.
- AKT2/AKT1/AKT3 inhibits FOXO1 group (FOXO1, FOXO3, FOXO4, FOXO6) and GSK3A/GSK3B by phosphorylation.
- MDM2 inhibits TP53/101647784 [TP53].
- TP53/101647784 [TP53] induces expression of BCL2L1/101659262 [BCL2L1] and BCL2.
- ATM activates TP53/101647784 [TP53].
- PLCB1 group (PLCB1, PLCB3, PLCB4, PLCD1, PLCD3, PLCD4, PLCE1, PLCG1, PLCG2, PLCZ1, 101650582 [PLCB]) activates D-myo-Inositol 1,4,5-trisphosphate.
- D-myo-Inositol 1,4,5-trisphosphate activates ITPR1/ITPR2/ITPR3.
- ITPR1/ITPR2/ITPR3 activates Calcium cation.
- Calcium cation activates CAST.
- CAST inhibits the complex of CAPNS1 + CAPN1/CAPN2.
- CAPN1/CAPN2 inhibits TP53/101647784 [TP53] by phosphorylation.
- BNIP3 activates PPID.
- The complex of HK2 group (HK2, HK3, HK1, 101659816 [HK], 101660130 [HK]) + VDAC1/101653907 [VDAC1] indirectly inhibits BAX.
- BAX indirectly activates 101650600 [CYC]/101661288 [CYC].
- IL1B activates IL1R1.
- IL1R1 indirectly activates TRAF6.
- TRAF6 activates the complex of TAB1/TAB2/TAB3 + MAP3K7.
- The complex of TAB1/TAB2/TAB3 + MAP3K7 activates CHUK/IKBKB by phosphorylation.
- Lipopolysaccharide activates 101652025 [CD14]/101652337 [CD14].
- 101652025 [CD14]/101652337 [CD14] activates TLR4.
- TLR4 indirectly activates TRAF6.
- 101653056 [CASP4] indirectly activates IL1B and IL18.
- TNF activates TNFRSF1A.
- TNFRSF1A activates the complex of TRAF2/TRAF5 + RIPK1 + TRADD.
- The complex of TRAF2/TRAF5 + RIPK1 + TRADD activates the complex of TAB1/TAB2/TAB3 + MAP3K7.
- TLR5 indirectly activates TRAF6.
- UBE2N group (UBE2N, 101640479 [UBE2N], 101657659 [UBE2N], 105979993 [UBE2N]) activates TRAF2/TRAF5 by ubiquitination.
- TNIP1 inhibits IKBKG.
- The complex of CHUK/IKBKB + IKBKG phosphorylates NFKBIA/NFKBIB.
- NFKBIA/NFKBIB dissociates from the complex of NFKB1 + RELA.
- The complex of NFKB1 + RELA induces expression of TNF, CXCL8 and TIFA.
- The complex of RBX1 group (RBX1, CUL1, SKP1, 101662489 [RBX1], 101648514 [SKP1], 105978575 [SKP1]) + BTRC/FBXW11 + UBE2D2 group (UBE2D2, UBE2D1, UBE2D3, 101638777 [UBE2D], 101646607 [UBE2D], 101657657 [UBE2D], 101658935 [UBE2D]) activates NFKBIA/NFKBIB by ubiquitination.
- U2AF1/U2AF1L4 induces expression of CXCL8, CCL5 and IL1B.
- Diacylglycerol activates PRKCD/PRKCE/PRKCQ.
- PRKCD/PRKCE/PRKCQ indirectly activates TRAF2.
- TRAF2 activates RIPK1.
- RIPK1 activates the complex of TAB1/TAB2/TAB3 + MAP3K7.
- The complex of RBCK1 + RNF31 + SHARPIN activates RIPK1 by ubiquitination.
- Diacylglycerol indirectly activates the complex of BCL10 + MALT1.
- The complex of BCL10 + MALT1 activates TRAF6.
- D-glycero-beta-D-manno-Heptose 1,7-bisphosphate indirectly activates TIFA.
- TIFA activates TRAF6.
- UBE2N group activates TRAF6.
- The complex of NOD1 + ARHGEF2 activates RIPK2.
- RIPK2 activates CHUK/IKBKB by phosphorylation.
- RIPK2 indirectly activates MAPK8/MAPK9/MAPK10.
- RIPK2 indirectly induces expression of BCL2.
- BCL2 inhibits PPID.
- MAPK8/MAPK9/MAPK10 activates JUN by phosphorylation.
- CGAS activates STING1 via Cyclic GMP-AMP.
- ARF1/101653989 [ARF1_2] activates STING1.
- STING1 activates TBK1.
- TBK1 activates IRF3.
- IRF3 induces expression of IFNB1.
- MAPK3/MAPK1 activates RPS6KA5 by phosphorylation.
- RPS6KA5 activates 101637994 [H3] group (101637994 [H3], 101638142 [H3], 101641443 [H3], 101647293 [H3], 101647405 [H3], 101653111 [H3], 101659407 [H3], 101663654 [H3]) and CBX3/101650287 [CBX3]/105978469 [CBX3] by phosphorylation.
- 101637994 [H3] group induces expression of CXCL8.
- CBX3/101650287 [CBX3]/105978469 [CBX3] induces expression of CXCL8.
- The complex of ATG16L1 + ATG5 + ATG12 activates MAP1LC3B group (MAP1LC3B, MAP1LC3A, 101664062 [MAP1LC], 105978339 [MAP1LC]).
- MYD88 indirectly activates TBK1.
- RRAGA/RRAGC/RRAGD activates MTOR/RPTOR/AKT1S1.
- 1-Phosphatidyl-1D-myo-inositol 3-phosphate binds WIPI1/101640179 [WIPI1_2].
- WIPI1/101640179 [WIPI1_2] binds TECPR1.
- TECPR1 binds ATG5.
- MAP1LC3B group binds SQSTM1 and CALCOCO2.
- CALCOCO2 binds UBA52 group (UBA52, RPS27A, 101656761 [RP-L40e], 101664603 [RP-L40e], 101647008 [RP-S27Ae], 101650859 [RP-S27Ae], 101654147 [RP-S27Ae]) and SEPTIN12 group (SEPTIN12, SEPTIN9, SEPTIN8, SEPTIN11, SEPTIN6, SEPTIN7, 101645719 [SEPT2], 101652747 [SEPT3_9_12], 101648327 [SEPT7]).
- SQSTM1 binds UBA52 group and SEPTIN12 group.
- C3 is linked to ATG16L1 (relation type not given).
- ATG16L1 is linked to MAP1LC3B group (relation type not given).
- FNBP1L/FNBP1 indirectly inhibits SQSTM1 and CALCOCO2.
- NAIP activates NLRC4.
- NLRC4 activates the complex of 101660779 [PYCARD] + 101653570 [CASP1].
- GLMN inhibits NLRP3 and NLRC4.
- NLRP3 activates the complex of 101660779 [PYCARD] + 101653570 [CASP1].
- 101653570 [CASP1] activates IL1B and IL18.

[Genes]
- HK2 (101639852): hexokinase-2 [K00844; EC 2.7.1.1]
- HK3 (101659363): hexokinase-3 [K00844; EC 2.7.1.1]
- 101659816: hexokinase HKDC1 [K00844; EC 2.7.1.1]
- HK1 (101660028): hexokinase-1 [K00844; EC 2.7.1.1]
- 101660130: hexokinase HKDC1-like [K00844; EC 2.7.1.1]
- PIK3C3 (101644561): phosphatidylinositol 3-kinase catalytic subunit type 3 [K00914; EC 2.7.1.137]
- PIK3CD (101640675): phosphatidylinositol 4,5-bisphosphate 3-kinase catalytic subunit delta isoform [K00922; EC 2.7.1.153]
- PIK3CA (101641853): phosphatidylinositol 4,5-bisphosphate 3-kinase catalytic subunit alpha isoform [K00922; EC 2.7.1.153]
- PIK3CB (101654217): phosphatidylinositol 4,5-bisphosphate 3-kinase catalytic subunit beta isoform [K00922; EC 2.7.1.153]
- PLCG1 (101651012): 1-phosphatidylinositol 4,5-bisphosphate phosphodiesterase gamma-1 [K01116; EC 3.1.4.11]
- CAPN1 (101659155): calpain-1 catalytic subunit [K01367; EC 3.4.22.52]
- 101653570: caspase-1 [K01370; EC 3.4.22.36]
- BAX (101646711): apoptosis regulator BAX [K02159]
- BCL2 (101659722): apoptosis regulator Bcl-2 [K02161]
- NFKB1 (101662652): nuclear factor NF-kappa-B p105 subunit isoform X1 [K02580]
- NFKBIB (101647906): NF-kappa-B inhibitor beta [K02581]
- PIK3R1 (101655654): phosphatidylinositol 3-kinase regulatory subunit alpha isoform X1 [K02649]
- 101657368: phosphoinositide-3-kinase regulatory subunit alpha/beta/delta [K02649]
- PIK3R2 (101659995): phosphatidylinositol 3-kinase regulatory subunit beta [K02649]
- RIPK1 (101652750): receptor-interacting serine/threonine-protein kinase 1 [K02861; EC 2.7.11.1]
- 101656761: ubiquitin-60S ribosomal protein L40-like [K02927]
- UBA52 (101661818): ubiquitin-60S ribosomal protein L40 [K02927]
- 101664603: ubiquitin-like [K02927]
- 101647008: ubiquitin-40S ribosomal protein S27a-like [K02977]
- RPS27A (101649312): ubiquitin-40S ribosomal protein S27a [K02977]
- 101650859: ubiquitin-40S ribosomal protein S27a [K02977]
- 101654147: ubiquitin-like [K02977]
- GSK3B (101657537): glycogen synthase kinase-3 beta isoform X1 [K03083; EC 2.7.11.26]
- 101648514: S-phase kinase-associated protein 1-like [K03094]
- SKP1 (101663453): S-phase kinase-associated protein 1 [K03094]
- 105978575: S-phase kinase-associated protein 1 [K03094]
- TNF (101654642): tumor necrosis factor [K03156]
- TNFRSF1A (101657422): tumor necrosis factor receptor superfamily member 1A [K03158]
- TRADD (101643813): tumor necrosis factor receptor type 1-associated DEATH domain protein isoform X3 [K03171]
- TRAF2 (101643556): TNF receptor-associated factor 2 [K03173; EC 2.3.2.27]
- TRAF6 (101658809): TNF receptor-associated factor 6 [K03175; EC 2.3.2.27]
- CUL1 (101648516): cullin-1 isoform X3 [K03347]
- BTRC (101644874): F-box/WD repeat-containing protein 1A [K03362]
- FBXW11 (101660400): F-box/WD repeat-containing protein 11 isoform X3 [K03362]
- CAPN2 (101648937): calpain-2 catalytic subunit [K03853; EC 3.4.22.53]
- RBX1 (101646762): E3 ubiquitin-protein ligase RBX1 [K03868; EC 2.3.2.32]
- 101662489: E3 ubiquitin-protein ligase RBX1-like [K03868; EC 2.3.2.32]
- C3 (101661246): complement C3 [K03990]
- CAST (101657306): calpastatin [K04281]
- EGFR (101652848): epidermal growth factor receptor [K04361; EC 2.7.10.1]
- MAPK3 (101648971): mitogen-activated protein kinase 3 [K04371; EC 2.7.11.24]
- MAPK1 (101661786): mitogen-activated protein kinase 1 [K04371; EC 2.7.11.24]
- IL1R1 (101660872): interleukin-1 receptor type 1 isoform X1 [K04386]
- 101652025: monocyte differentiation antigen CD14-like [K04391]
- 101652337: monocyte differentiation antigen CD14-like [K04391]
- RAC1 (101644576): ras-related C3 botulinum toxin substrate 1 [K04392]
- 101644037: cell division control protein 42 homolog [K04393]
- CDC42 (101647533): cell division control protein 42 homolog [K04393]
- 101653056: caspase-4 isoform X1 [K04394; EC 3.4.22.57, 3.4.22.64]
- TAB1 (101649684): TGF-beta-activated kinase 1 and MAP3K7-binding protein 1 [K04403]
- TAB2 (101642439): TGF-beta-activated kinase 1 and MAP3K7-binding protein 2 [K04404]
- MAP3K7 (101647452): mitogen-activated protein kinase kinase kinase 7 isoform X1 [K04427; EC 2.7.11.25]
- CRK (101644047): adapter molecule crk [K04438]
- CRKL (101660211): crk-like protein [K04438]
- MAPK8 (101645489): mitogen-activated protein kinase 8 isoform X1 [K04440; EC 2.7.11.24]
- MAPK9 (101653598): mitogen-activated protein kinase 9 isoform X1 [K04440; EC 2.7.11.24]
- MAPK10 (101654493): mitogen-activated protein kinase 10 isoform X1 [K04440; EC 2.7.11.24]
- MAPK11 (101653430): mitogen-activated protein kinase 11 [K04441; EC 2.7.11.24]
- MAPK12 (101653940): mitogen-activated protein kinase 12 isoform X1 [K04441; EC 2.7.11.24]
- MAPK14 (101656204): mitogen-activated protein kinase 14 isoform X1 [K04441; EC 2.7.11.24]
- MAPK13 (101657745): mitogen-activated protein kinase 13 [K04441; EC 2.7.11.24]
- RPS6KA5 (101645368): ribosomal protein S6 kinase alpha-5 [K04445; EC 2.7.11.1]
- JUN (101656959): transcription factor AP-1 [K04448]
- 101647784: LOW QUALITY PROTEIN: cellular tumor antigen p53-like [K04451]
- TP53 (101656530): cellular tumor antigen p53 [K04451]
- AKT2 (101643102): RAC-beta serine/threonine-protein kinase [K04456; EC 2.7.11.1]
- AKT1 (101649881): RAC-alpha serine/threonine-protein kinase [K04456; EC 2.7.11.1]
- AKT3 (101655315): RAC-gamma serine/threonine-protein kinase isoform X1 [K04456; EC 2.7.11.1]
- CHUK (101649582): inhibitor of nuclear factor kappa-B kinase subunit alpha [K04467; EC 2.7.11.10]
- RHOA (101662299): transforming protein RhoA [K04513]
- ROCK1 (101642345): rho-associated protein kinase 1 isoform X1 [K04514; EC 2.7.11.39]
- IL1B (101639333): interleukin-1 beta [K04519]
- BCL2L1 (101644838): bcl-2-like protein 1 isoform X1 [K04570]
- 101659262: bcl-2-like protein 1 [K04570]
- RPS6KB2 (101652873): ribosomal protein S6 kinase beta-2 [K04688; EC 2.7.11.1]
- RPS6KB1 (101653358): ribosomal protein S6 kinase beta-1 isoform X1 [K04688; EC 2.7.11.1]
- ATM (101649302): serine-protein kinase ATM [K04728; EC 2.7.11.1]
- MYD88 (101644448): myeloid differentiation primary response protein MyD88 [K04729]
- NFKBIA (101656238): NF-kappa-B inhibitor alpha [K04734]
- RELA (101663870): transcription factor p65 [K04735]
- ITPR1 (101654141): inositol 1,4,5-trisphosphate receptor type 1 [K04958]
- ITPR2 (101638553): inositol 1,4,5-trisphosphate receptor type 2 [K04959]
- ITPR3 (101657031): inositol 1,4,5-trisphosphate receptor type 3 [K04960]
- TBK1 (101649686): serine/threonine-protein kinase TBK1 [K05410; EC 2.7.11.10]
- IRF3 (101651495): interferon regulatory factor 3 isoform X1 [K05411]
- IFNB1 (101650550): interferon beta [K05415]
- IL18 (105978242): interleukin-18 [K05482]
- 101659333: LOW QUALITY PROTEIN: actin, cytoplasmic 2-like [K05692]
- ACTN1 (101641688): alpha-actinin-1 [K05699]
- ACTN4 (101649676): alpha-actinin-4 isoform X5 [K05699]
- VCL (101645821): vinculin isoform X2 [K05700]
- SRC (101640115): proto-oncogene tyrosine-protein kinase Src isoform X1 [K05704; EC 2.7.10.2]
- ITGB1 (101652501): integrin beta-1 isoform X2 [K05719]
- PTK2 (101647889): focal adhesion kinase 1 isoform X12 [K05725; EC 2.7.10.2]
- BCAR1 (101642973): breast cancer anti-estrogen resistance protein 1 isoform X2 [K05726]
- DIAPH1 (101651608): protein diaphanous homolog 1 [K05740]
- WASF2 (101654813): wiskott-Aldrich syndrome protein family member 2 [K05748]
- WASF1 (101661292): wiskott-Aldrich syndrome protein family member 1 isoform X1 [K05753]
- ARPC5L (101656758): actin-related protein 2/3 complex subunit 5-like protein [K05754]
- ARPC5 (101659744): actin-related protein 2/3 complex subunit 5 [K05754]
- ARPC4 (101642236): actin-related protein 2/3 complex subunit 4 [K05755]
- ARPC3 (101659331): actin-related protein 2/3 complex subunit 3 [K05756]
- 101646513: actin-related protein 2/3 complex subunit 1A-like [K05757]
- ARPC1A (101662442): actin-related protein 2/3 complex subunit 1A [K05757]
- ARPC1B (101662763): actin-related protein 2/3 complex subunit 1B [K05757]
- ARPC2 (101659096): actin-related protein 2/3 complex subunit 2 [K05758]
- 101645144: profilin-1-like [K05759]
- PFN3 (101645984): profilin-3 [K05759]
- PFN1 (101652580): profilin-1 [K05759]
- 101652786: profilin-1-like [K05759]
- PFN4 (101655472): profilin-4 [K05759]
- PFN2 (123522265): profilin-2 [K05759]
- PXN (101653688): paxillin [K05760]
- PLCD1 (101643603): 1-phosphatidylinositol 4,5-bisphosphate phosphodiesterase delta-1 [K05857; EC 3.1.4.11]
- PLCD3 (101648979): 1-phosphatidylinositol 4,5-bisphosphate phosphodiesterase delta-3 [K05857; EC 3.1.4.11]
- PLCD4 (101660344): 1-phosphatidylinositol 4,5-bisphosphate phosphodiesterase delta-4 [K05857; EC 3.1.4.11]
- PLCB1 (101647679): 1-phosphatidylinositol 4,5-bisphosphate phosphodiesterase beta-1 [K05858; EC 3.1.4.11]
- 101650582: 1-phosphatidylinositol 4,5-bisphosphate phosphodiesterase beta-2 [K05858; EC 3.1.4.11]
- PLCB3 (101651304): 1-phosphatidylinositol 4,5-bisphosphate phosphodiesterase beta-3 isoform X1 [K05858; EC 3.1.4.11]
- PLCB4 (101656854): 1-phosphatidylinositol 4,5-bisphosphate phosphodiesterase beta-4 isoform X3 [K05858; EC 3.1.4.11]
- PLCG2 (101644253): 1-phosphatidylinositol 4,5-bisphosphate phosphodiesterase gamma-2 [K05859; EC 3.1.4.11]
- PLCE1 (101659910): 1-phosphatidylinositol 4,5-bisphosphate phosphodiesterase epsilon-1 [K05860; EC 3.1.4.11]
- PLCZ1 (101645146): 1-phosphatidylinositol 4,5-bisphosphate phosphodiesterase zeta-1 [K05861; EC 3.1.4.11]
- 101653907: voltage-dependent anion-selective channel protein 1-like [K05862]
- VDAC1 (101656727): voltage-dependent anion-selective channel protein 1 [K05862]
- PPID (101650982): peptidyl-prolyl cis-trans isomerase D [K05864; EC 5.2.1.8]
- PRKCD (101650810): protein kinase C delta type [K06068; EC 2.7.11.13]
- HCLS1 (101651907): hematopoietic lineage cell-specific protein isoform X1 [K06106]
- CTTN (101659990): src substrate cortactin [K06106]
- CD44 (101655560): CD44 antigen isoform X11 [K06256]
- TLN2 (101649891): talin-2 [K06271]
- TLN1 (101655067): talin-1 isoform X3 [K06271]
- ILK (101652908): integrin-linked protein kinase isoform X1 [K06272; EC 2.7.11.1]
- ITGA5 (101640652): integrin alpha-5 [K06484]
- MDM2 (101658440): E3 ubiquitin-protein ligase Mdm2 isoform X1 [K06643; EC 2.3.2.27]
- 101638777: ubiquitin-conjugating enzyme E2 D3 [K06689; EC 2.3.2.23]
- UBE2D2 (101643973): ubiquitin-conjugating enzyme E2 D2 isoform X1 [K06689; EC 2.3.2.23]
- UBE2D1 (101646552): ubiquitin-conjugating enzyme E2 D1 [K06689; EC 2.3.2.23]
- 101646607: ubiquitin-conjugating enzyme E2 D3-like [K06689; EC 2.3.2.23]
- 101657657: ubiquitin-conjugating enzyme E2 D2-like [K06689; EC 2.3.2.23]
- 101658935: ubiquitin-conjugating enzyme E2 D2-like [K06689; EC 2.3.2.23]
- UBE2D3 (101662972): ubiquitin-conjugating enzyme E2 D3 [K06689; EC 2.3.2.23]
- FOXO1 (101661221): forkhead box protein O1 [K07201]
- MTOR (101664135): serine/threonine-protein kinase mTOR isoform X1 [K07203; EC 2.7.11.1]
- RPTOR (101649939): regulatory-associated protein of mTOR [K07204]
- IKBKB (101657011): inhibitor of nuclear factor kappa-B kinase subunit beta [K07209; EC 2.7.11.10]
- IKBKG (101648136): NF-kappa-B essential modulator isoform X1 [K07210]
- BCL10 (101646857): B-cell lymphoma/leukemia 10 [K07368]
- MALT1 (101655747): mucosa-associated lymphoid tissue lymphoma translocation protein 1 [K07369; EC 3.4.22.-]
- ARF1 (101638720): ADP-ribosylation factor 1 [K07937]
- 101653989: ADP-ribosylation factor 2-like [K07937]
- ARF6 (101645468): ADP-ribosylation factor 6 [K07941]
- PIK3R4 (101647419): phosphoinositide 3-kinase regulatory subunit 4 [K08333; EC 2.7.11.1]
- BECN1 (101638290): beclin-1 [K08334]
- 101643579: beclin-2-like [K08334]
- ATG12 (101650353): ubiquitin-like protein ATG12 isoform X1 [K08336]
- ATG5 (101655379): autophagy protein 5 [K08339]
- CAPNS1 (101663678): calpain, small subunit 1 [K08583]
- NOD1 (101652070): nucleotide-binding oligomerization domain-containing protein 1 [K08727]
- 101650600: cytochrome c [K08738]
- 101661288: cytochrome c [K08738]
- GSK3A (123521985): glycogen synthase kinase-3 alpha [K08822; EC 2.7.11.26]
- RIPK2 (101659564): receptor-interacting serine/threonine-protein kinase 2 [K08846; EC 2.7.11.1]
- FOXO3 (101659823): forkhead box protein O3 [K09408]
- TRAF5 (101655200): TNF receptor-associated factor 5 [K09849]
- CXCL8 (101664548): interleukin-8 [K10030]
- TLR4 (101660600): toll-like receptor 4 [K10160]
- TLR5 (101648009): toll-like receptor 5 [K10168]
- MYL2 (101663637): myosin regulatory light chain 2, ventricular/cardiac muscle isoform isoform X1 [K10351]
- MAP1LC3B (101661311): microtubule-associated proteins 1A/1B light chain 3B [K10435]
- MAP1LC3A (101662715): microtubule-associated proteins 1A/1B light chain 3A [K10435]
- 101664062: microtubule-associated proteins 1A/1B light chain 3C-like [K10435]
- 105978339: microtubule-associated proteins 1A/1B light chain 3B [K10435]
- 101640479: ubiquitin-conjugating enzyme E2 N-like [K10580; EC 2.3.2.23]
- 101657659: ubiquitin-conjugating enzyme E2 N [K10580; EC 2.3.2.23]
- UBE2N (101663384): ubiquitin-conjugating enzyme E2 N [K10580; EC 2.3.2.23]
- 105979993: ubiquitin-conjugating enzyme E2 N-like [K10580; EC 2.3.2.23]
- RBCK1 (101649553): ranBP-type and C3HC4-type zinc finger-containing protein 1 [K10630; EC 2.3.2.31]
- 101637994: uncharacterized protein LOC101637994 isoform X1 [K11253]
- 101638142: histone H3-like [K11253]
- 101641443: histone H3.3A-like [K11253]
- 101647293: histone H3 [K11253]
- 101647405: histone H3.3A-like [K11253]
- 101653111: histone H3.3A [K11253]
- 101659407: histone H3, embryonic-like [K11253]
- 101663654: histone H3.1-like [K11253]
- CBX3 (101642961): chromobox protein homolog 3 isoform X1 [K11586]
- 101650287: chromobox protein homolog 3-like [K11586]
- 105978469: chromobox protein homolog 3-like [K11586]
- RNF31 (101641682): E3 ubiquitin-protein ligase RNF31 [K11974; EC 2.3.2.31]
- FOXO4 (101657904): forkhead box protein O4 isoform X2 [K12358]
- ELMO1 (101655771): engulfment and cell motility protein 1 [K12366]
- CCL5 (101645531): C-C motif chemokine 5 [K12499]
- STING1 (101649228): stimulator of interferon genes protein [K12654]
- MYL5 (101650809): myosin light chain 5 [K12753]
- MYL7 (101642992): myosin regulatory light chain 2, atrial isoform [K12754]
- MYL9 (101664182): myosin regulatory light polypeptide 9 [K12755]
- MYL10 (101641625): myosin regulatory light chain 10 [K12756]
- 101641066: myosin regulatory light chain 12B-like isoform X1 [K12757]
- 101648460: myosin regulatory light chain 12B-like [K12757]
- 101657522: myosin regulatory light chain 12B-like [K12757]
- 101662723: myosin regulatory light chain 12B-like [K12757]
- 101664547: myosin regulatory light chain 12B [K12757]
- MYL11 (101641841): myosin regulatory light chain 2, skeletal muscle isoform [K12758]
- ARHGEF2 (101641887): rho guanine nucleotide exchange factor 2 isoform X2 [K12791]
- TAB3 (101640111): TGF-beta-activated kinase 1 and MAP3K7-binding protein 3 [K12793]
- 101660779: apoptosis-associated speck-like protein containing a CARD [K12799]
- NLRP3 (101662492): NACHT, LRR and PYD domains-containing protein 3 [K12800]
- NLRC4 (101662272): NLR family CARD domain-containing protein 4 [K12805]
- NAIP (101662239): baculoviral IAP repeat-containing protein 1 [K12807]
- U2AF1 (101648299): splicing factor U2AF 35 kDa subunit [K12836]
- U2AF1L4 (101658626): splicing factor U2AF 35 kDa subunit [K12836]
- DOCK1 (101664536): dedicator of cytokinesis protein 1 [K13708]
- SQSTM1 (101655693): sequestosome-1 isoform X2 [K14381]
- BNIP3 (101662319): BCL2/adenovirus E1B 19 kDa protein-interacting protein 3 [K15464]
- AKT1S1 (101659227): proline-rich AKT1 substrate 1 [K16184]
- RRAGA (101642983): Ras-related GTP-binding protein A/B [K16185]
- RRAGC (101644139): Ras-related GTP-binding protein C/D [K16186]
- RRAGD (101652552): Ras-related GTP-binding protein C/D [K16186]
- SEPTIN12 (101639015): septin-12 isoform X2 [K16938]
- SEPTIN9 (101650874): septin-9 [K16938]
- 101652747: septin-9 [K16938]
- SEPTIN8 (101654336): septin-8 isoform X6 [K16939]
- SEPTIN11 (101656473): septin-11 [K16939]
- SEPTIN6 (101664358): septin-6 isoform X2 [K16939]
- 101645719: LOW QUALITY PROTEIN: septin-2 [K16942]
- 101648327: LOW QUALITY PROTEIN: septin-7-like [K16944]
- SEPTIN7 (101654826): septin-7 [K16944]
- ACTR2 (101663740): actin-related protein 2 isoform X1 [K17260]
- ROCK2 (101646611): rho-associated protein kinase 2 isoform X1 [K17388; EC 2.7.11.39]
- CGAS (101644613): cyclic GMP-AMP synthase [K17834; EC 2.7.7.86]
- FOXO6 (101642151): forkhead box protein O6 [K17847]
- ATG14 (101657057): beclin 1-associated autophagy-related key regulator [K17889]
- ATG16L1 (101659819): LOW QUALITY PROTEIN: autophagy-related protein 16-1 [K17890]
- 101640179: WD repeat domain phosphoinositide-interacting protein 2 [K17908]
- WIPI1 (101647959): WD repeat domain phosphoinositide-interacting protein 1 [K17908]
- TECPR1 (101647427): tectonin beta-propeller repeat-containing protein 1 [K17988]
- PRKCE (101645703): protein kinase C epsilon type isoform X1 [K18050; EC 2.7.11.13]
- PRKCQ (101653076): protein kinase C theta type [K18052; EC 2.7.11.13]
- CYTH2 (101643841): cytohesin [K18441]
- CYTH3 (101645212): cytohesin [K18441]
- CYTH1 (101652854): cytohesin [K18441]
- CYTH4 (101663175): cytohesin [K18441]
- ACTR3B (101638364): actin-related protein 3B isoform X1 [K18584]
- ACTR3 (101658709): actin-related protein 3 [K18584]
- ELMO2 (101658416): engulfment and cell motility protein 2 [K18985]
- FNBP1L (101660955): formin-binding protein 1 [K20121]
- FNBP1 (101661558): formin-binding protein 1 [K20121]
- SHARPIN (101654451): sharpin [K20894]
- CALCOCO2 (101654821): calcium-binding and coiled-coil domain-containing protein 2 [K21348]
- GLMN (101656440): glomulin [K23345]
- WASL (101656077): neural Wiskott-Aldrich syndrome protein [K23612]
- TIFA (101650647): TRAF-interacting protein with FHA domain-containing protein A [K23826]
- TNIP1 (101653183): TNFAIP3-interacting protein 1 [K23829]
